D-Glutamine and D-glutamate metabolism in Gardnerella massiliensis
Subsystem of 2759694.3 (emmamglass/bacterialvaginosis_interactions), a genome-scale metabolic model of Gardnerella massiliensis. It holds 3 reactions and 3 genes.
The model file names no subsystems; reactions are grouped by the subsystem or pathway that their identifiers have in BiGG, VMH, KEGG or MetaCyc, so a group may be only a fragment of its pathway.
The model names genes by KEGG entries, such as gva:HMPREF0424_1100. These are probably homologs, not this organism's own genes.

reaction | equation | compartment | EC | gene rule | PMID
UDP-N-acetylmuramate:L-alanine ligase (ADP-forming) | UDP-MurNAc + ATP + L-Alanine => UDP-N-acetylmuramoyl-L-alanine + ADP + Phosphate + H+ | cytosol | 6.3.2.8 | gva:HMPREF0424_1100 | -
UDP-N-acetylmuramoyl-L-alanine:D-glutamate ligase(ADP-forming) | UDP-N-acetylmuramoyl-L-alanine + ATP + D-Glutamate => UDP-N-acetylmuramoyl-L-alanyl-D-glutamate + ADP + Phosphate + H+ | cytosol | 6.3.2.9 | gva:HMPREF0424_1103 | -
Glutamate Racemase | L-Glutamate <=> D-Glutamate | cytosol | 5.1.1.3 | gva:HMPREF0424_0440 | -

Genes: gva:HMPREF0424_1100, gva:HMPREF0424_0440, gva:HMPREF0424_1103